Organism: Enterococcus pallens ATCC BAA-351. Proteins placed by automatic annotation (unreviewed entries).

Sub-pathway: isopentenyl diphosphate from 1-deoxy-D-xylulose 5-phosphate
Step 3 of 6: 4-(cytidine 5'-diphospho)-2-C-methyl-D-erythritol kinase (EC 2.7.1.148). Genes: ispE (UAU_01292, R2SJD4)
  4-CDP-2-C-methyl-D-erythritol + ATP = 4-CDP-2-C-methyl-D-erythritol 2-phosphate + ADP + H(+) [RHEA:18437]

Pathway: isopentenyl diphosphate biosynthesis via DXP pathway (isoprenoid biosynthesis) in Enterococcus pallens ATCC BAA-351.
